# Cellular respiration > oxidative phosphorylation > NADH dehydrogenase complex > non-core modules > beta subcomplex > component NDUFB9

Organism: Brassica rapa
Source: MapMan bin assignment (PLAZA 5.0)

Genes assigned to this bin (3):
- BraA01t00366Z
- BraA03t15384Z
- BraA08t33631Z

Identifier: 2.4.1.4.2.7
Parent bin: Cellular respiration > oxidative phosphorylation > NADH dehydrogenase complex > non-core modules > beta subcomplex
